N-acetylneuraminate degradation in Notoacmeibacter ruber

Class: Amino-sugar metabolism. Proteins placed by automatic annotation (unreviewed entries).

Sub-pathway: D-fructose 6-phosphate from N-acetylneuraminate
Step 3 of 5: N-acylglucosamine-6-phosphate 2-epimerase (EC 5.1.3.9); N-acylmannosamine kinase (EC 2.7.1.60). Genes: D8780_15225 (A0A3L7J4R2)
  an N-acyl-D-glucosamine 6-phosphate = an N-acyl-D-mannosamine 6-phosphate [RHEA:23932]
  an N-acyl-D-mannosamine + ATP = an N-acyl-D-mannosamine 6-phosphate + ADP + H(+) [RHEA:23832]
Step 5 of 5: glucosamine-6-phosphate deaminase (EC 3.5.99.6). Genes: nagB (D8780_15195, A0A3L7J4B5)
  alpha-D-glucosamine 6-phosphate + H2O = beta-D-fructose 6-phosphate + NH4(+) [RHEA:12172]
